Organism: Chara braunii
Source: MapMan bin assignment (PLAZA 5.0)

Genes assigned to this bin (4):
CBR_g19745, CBR_g23885, CBR_g29374, CBR_g30804

MapMan bin: Protein modification > phosphorylation > protein tyrosine phosphatase (PTP) superfamily > atypical PTP phosphatase (PFA-DSP)
Identifier: 18.4.24.4
Parent bin: Protein modification > phosphorylation > protein tyrosine phosphatase (PTP) superfamily
